A KEGG organism pathway
Organism: Actinocatenispora thailandica (Prokaryotes > Bacteria > Actinomycetota > Actinocatenispora)
Projected from a reference pathway through KEGG orthologs, so not all of it need apply to this organism.

Genes:
- ssb (Athai_64270): single-stranded DNA-binding protein [K03111]
- Athai_19170: single-stranded DNA-binding protein [K03111]
- recF (Athai_63740): DNA replication and repair protein RecF [K03629]
- recO (Athai_13250): DNA repair protein RecO [K03584]
- recR (Athai_66640): recombination protein RecR [K06187]
- recA (Athai_24130): protein RecA [K03553]
- ruvA (Athai_27620): Holliday junction ATP-dependent DNA helicase RuvA [K03550]
- ruvB (Athai_27630): Holliday junction ATP-dependent DNA helicase RuvB [K03551; EC 5.6.2.4]
- ruvC (Athai_27610): crossover junction endodeoxyribonuclease RuvC [K01159; EC 3.1.21.10]
- recG (Athai_22430): ATP-dependent DNA helicase RecG [K03655; EC 5.6.2.4]
- dnaE1 (Athai_24760): DNA-directed DNA polymerase [K02337; EC 2.7.7.7]
- dnaN (Athai_63760): DNA polymerase III subunit beta [K02338; EC 2.7.7.7]
- Athai_66610: hypothetical protein [K02343; EC 2.7.7.7]
- holA (Athai_12820): hypothetical protein [K02340; EC 2.7.7.7]
- holB (Athai_02460): DNA polymerase III subunit delta' [K02341; EC 2.7.7.7]
- dnaQ (Athai_41960): DNA polymerase III subunit epsilon [K02342; EC 2.7.7.7]
- priA (Athai_28140): putative primosomal protein N' [K04066; EC 5.6.2.4]

The pathway described above: Homologous recombination - Actinocatenispora thailandica
KEGG pathway atl03440
Class: Genetic Information Processing > Replication and repair
